Organism: Adineta ricciae. Proteins placed by automatic annotation (unreviewed entries).

Member: prostaglandin-E synthase (EC 5.3.99.3). Genes: XAT740_LOCUS7143 (A0A813SFC2), XAT740_LOCUS5416 (A0A813W4K1), XAT740_LOCUS9987 (A0A814C9L3), XAT740_LOCUS11818 (A0A814ENY9)
  prostaglandin H2 = prostaglandin E2 [RHEA:12893]
  prostaglandin H2 = (12S)-hydroxy-(5Z,8E,10E)-heptadecatrienoate + malonaldehyde [RHEA:48644]

Pathway: prostaglandin biosynthesis (lipid metabolism) in Adineta ricciae.
